EMBL GEMs bacterium 336 3: Vitamins and Cofactor Biosynthesis
Organism: bacterium 336 3
3 reactions and 3 genes.
The model file names no subsystems; reactions are grouped by the subsystem or pathway that their identifiers have in BiGG, VMH, KEGG or MetaCyc, so a group may be only a fragment of its pathway.

reaction | equation | compartment | EC | gene rule | PMID
Acyl Carrier Protein Synthase | Coenzyme A + H2O -> 2 H+ + Pantetheine 4'-phosphate + Adenosine 3',5'-bisphosphate | cytosol | 3.6.1.- | WP_054036011.1 | -
Phosphopantothenate-cysteine ligase | D-4'-Phosphopantothenate + CTP + L-Cysteine -> N-((R)-4-Phosphopantothenoyl)-L-cysteine + CDP + H+ + Phosphate | cytosol | 6.3.2.5 | WP_054036194.1 | -
Protoporphyrinogen oxidase (anaerobic, FAD) | 3 Flavin adenine dinucleotide oxidized + Protoporphyrinogen IX -> 3 Flavin adenine dinucleotide reduced + Protoporphyrin | cytosol | - | WP_054038771.1 | -

Genes: WP_054036011.1, WP_054036194.1, WP_054038771.1